Organism: Medicago truncatula
Source: MapMan bin assignment (PLAZA 5.0)

Genes assigned to this bin (1):
- Medtr4g064730

MapMan bin: Multi-process regulation > circadian clock system > evening element regulation > Evening Complex (EC) > component LUX
Identifier: 27.1.6.3.1
Parent bin: Multi-process regulation > circadian clock system > evening element regulation > Evening Complex (EC)
